Lipoprotein biosynthesis (signal peptide cleavage) in Anaerosporomusa subterranea

Class: Protein modification. Proteins placed by automatic annotation (unreviewed entries).

Other members. Genes: lspA (AXX12_03570, A0A154BT81)
